Organism: Eucalyptus grandis
Source: MapMan bin assignment (PLAZA 5.0)

Genes assigned to this bin (4):
LOC104436921 LOC104437035 Eucgr.C01524 Eucgr.C02778

MapMan bin: Phytohormone action > ethylene > perception and signal transduction > EIN3-substrate-adaptor of SCF ubiquitin protein ligase complex (EBF)
Identifier: 11.5.2.9
Parent bin: Phytohormone action > ethylene > perception and signal transduction
